Phosphatidylserine biosynthesis in Pelecanus crispus

Class: Phospholipid metabolism. Proteins placed by automatic annotation (unreviewed entries).

Member: L-serine-phosphatidylethanolamine phosphatidyltransferase (EC 2.7.8.29). Genes: N334_05881 (A0A091T4J6)
  a 1,2-diacyl-sn-glycero-3-phosphoethanolamine + L-serine = a 1,2-diacyl-sn-glycero-3-phospho-L-serine + ethanolamine [RHEA:27606]
  1-(1Z-octadecenyl)-2-(9Z-octadecenoyl)-sn-glycero-3-phosphoethanolamine + L-serine = 1-(1Z-octadecenyl)-2-(9Z-octadecenoyl)-sn-glycero-3-phospho-L-serine + ethanolamine [RHEA:41600]
  1-octadecanoyl-2-(9Z-octadecenoyl)-sn-glycero-3-phosphoethanolamine + L-serine = 1-octadecanoyl-2-(9Z-octadecenoyl)-sn-glycero-3-phospho-L-serine + ethanolamine [RHEA:40795]
  1-octadecanoyl-2-(5Z,8Z,11Z,14Z)-eicosatetraenoyl-sn-glycero-3-phosphoethanolamine + L-serine = 1-octadecanoyl-2-(5Z,8Z,11Z,14Z)-eicosatetraenoyl-sn-glycero-3-phosphoserine + ethanolamine [RHEA:41500]
  1-(1Z-octadecenyl)-2-(4Z,7Z,10Z,13Z,16Z,19Z-docosahexaenoyl)-sn-glycero-3-phosphoethanolamine + L-serine = 1-(1Z-octadecenyl)-2-(4Z,7Z,10Z,13Z,16Z,19Z-docosahexaenoyl)-sn-glycero-3-phospho-L-serine + ethanolamine [RHEA:41496]
  1-hexadecanoyl-2-(9Z-octadecenoyl)-sn-glycero-3-phosphoethanolamine + L-serine = 1-hexadecanoyl-2-(9Z-octadecenoyl)-sn-glycero-3-phospho-L-serine + ethanolamine [RHEA:41484]
  1-(1Z-octadecenyl)-2-(5Z,8Z,11Z,14Z- eicosatetraenoyl)-sn-glycero-3-phosphoethanolamine + L-serine = 1-(1Z-octadecenyl)-2-(5Z,8Z,11Z,14Z-eicosatetraenoyl)-sn-glycero-3-phospho-L-serine + ethanolamine [RHEA:41604]
  1-octadecanoyl-2-(4Z,7Z,10Z,13Z,16Z,19Z-docosahexaenoyl)-sn-glycero-3-phosphoethanolamine + L-serine = 1-octadecanoyl-2-(4Z,7Z,10Z,13Z,16Z,19Z-docosahexaenoyl)-sn-glycero-3-phosphoserine + ethanolamine [RHEA:41492]
  1-hexadecanoyl-2-(4Z,7Z,10Z,13Z,16Z,19Z-docosahexaenoyl)-sn-glycero-3-phosphoethanolamine + L-serine = 1-hexadecanoyl-2-(4Z,7Z,10Z,13Z,16Z,19Z-docosahexaenoyl)-sn-glycero-3-phosphoserine + ethanolamine [RHEA:41488]
Member: L-serine-phosphatidylethanolamine phosphatidyltransferase (EC 2.7.8.29). Genes: N334_03089 (A0A091SLK7)
  a 1,2-diacyl-sn-glycero-3-phosphoethanolamine + L-serine = a 1,2-diacyl-sn-glycero-3-phospho-L-serine + ethanolamine [RHEA:27606]
  a 1,2-diacyl-sn-glycero-3-phosphocholine + L-serine = a 1,2-diacyl-sn-glycero-3-phospho-L-serine + choline [RHEA:45088]
